Fatty acid biosynthesis - Mycolicibacterium poriferae
KEGG pathway mpof00061
Organism: Mycolicibacterium poriferae (Prokaryotes > Bacteria > Actinomycetota > Mycolicibacterium)
Derived from the reference map by orthology, which does not show that the pathway is active here.
Class: Metabolism > Lipid metabolism

Fatty acid biosynthesis, elongation (module M00083, complete in this genome)
(1) Acetyl-[acyl-carrier protein] + Malonyl-[acyl-carrier protein] => Acetoacetyl-[acp]. Acetyl-[acyl-carrier protein] + Malonyl-[acyl-carrier protein] <=> Acetoacetyl-[acp] + CO2 + Acyl-carrier protein (R04355, EC 2.3.1.-). Catalysed by fatty acid synthase, bacteria type: MPOR_42450.
(2) Acetoacetyl-[acp] <=> (3R)-3-Hydroxybutanoyl-[acyl-carrier protein]. (3R)-3-Hydroxybutanoyl-[acyl-carrier protein] + NADP+ <=> Acetoacetyl-[acp] + NADPH + H+ (R04533, EC 1.1.1.100, 2.3.1.-). Catalysed by 3-oxoacyl-[acyl-carrier protein] reductase: MPOR_01770, MPOR_04480, fabG4 (MPOR_08020), MPOR_14340, fabG_1 (MPOR_23070), MPOR_23230, MPOR_37830, MPOR_43310, MPOR_47080, MPOR_53720; fatty acid synthase, bacteria type: MPOR_42450.
(3) (3R)-3-Hydroxybutanoyl-[acyl-carrier protein] <=> But-2-enoyl-[acyl-carrier protein]. (3R)-3-Hydroxybutanoyl-[acyl-carrier protein] <=> But-2-enoyl-[acyl-carrier protein] + H2O (R04428, EC 2.3.1.-). Catalysed by fatty acid synthase, bacteria type: MPOR_42450.
(4) But-2-enoyl-[acyl-carrier protein] <=> Butyryl-[acp]. Butyryl-[acp] + NAD+ <=> But-2-enoyl-[acyl-carrier protein] + NADH + H+ (R04429, EC 2.3.1.-). Catalysed by fatty acid synthase, bacteria type: MPOR_42450.
(5) Butyryl-[acp] + Malonyl-[acyl-carrier protein] => 3-Oxohexanoyl-[acp]. Butyryl-[acp] + Malonyl-[acyl-carrier protein] <=> 3-Oxohexanoyl-[acp] + CO2 + Acyl-carrier protein (R04952, EC 2.3.1.-). Catalysed by fatty acid synthase, bacteria type: MPOR_42450.
(6) 3-Oxohexanoyl-[acp] <=> (3R)-3-Hydroxyhexanoyl-[acyl-carrier protein]. (3R)-3-Hydroxyhexanoyl-[acyl-carrier protein] + NADP+ <=> 3-Oxohexanoyl-[acp] + NADPH + H+ (R04953, EC 1.1.1.100, 2.3.1.-). Catalysed by 3-oxoacyl-[acyl-carrier protein] reductase: MPOR_01770, MPOR_04480, fabG4, MPOR_14340, fabG_1, MPOR_23230, MPOR_37830, MPOR_43310, MPOR_47080, MPOR_53720; fatty acid synthase, bacteria type: MPOR_42450.
(7) (3R)-3-Hydroxyhexanoyl-[acyl-carrier protein] <=> trans-Hex-2-enoyl-[acp]. (3R)-3-Hydroxyhexanoyl-[acyl-carrier protein] <=> trans-Hex-2-enoyl-[acp] + H2O (R04954, EC 2.3.1.-). Catalysed by fatty acid synthase, bacteria type: MPOR_42450.
(8) trans-Hex-2-enoyl-[acp] <=> Hexanoyl-[acp]. Hexanoyl-[acp] + NAD+ <=> trans-Hex-2-enoyl-[acp] + NADH + H+ (R04955, EC 2.3.1.-). Catalysed by fatty acid synthase, bacteria type: MPOR_42450.
(9) Hexanoyl-[acp] + Malonyl-[acyl-carrier protein] => 3-Oxooctanoyl-[acp]. Hexanoyl-[acp] + Malonyl-[acyl-carrier protein] <=> 3-Oxooctanoyl-[acp] + CO2 + Acyl-carrier protein (R04957, EC 2.3.1.-). Catalysed by fatty acid synthase, bacteria type: MPOR_42450.
(10) 3-Oxooctanoyl-[acp] <=> (3R)-3-Hydroxyoctanoyl-[acyl-carrier protein]. (3R)-3-Hydroxyoctanoyl-[acyl-carrier protein] + NADP+ <=> 3-Oxooctanoyl-[acp] + NADPH + H+ (R04536, EC 1.1.1.100, 2.3.1.-). Catalysed by 3-oxoacyl-[acyl-carrier protein] reductase: MPOR_01770, MPOR_04480, fabG4, MPOR_14340, fabG_1, MPOR_23230, MPOR_37830, MPOR_43310, MPOR_47080, MPOR_53720; fatty acid synthase, bacteria type: MPOR_42450.
(11) (3R)-3-Hydroxyoctanoyl-[acyl-carrier protein] <=> trans-Oct-2-enoyl-[acp]. (3R)-3-Hydroxyoctanoyl-[acyl-carrier protein] <=> trans-Oct-2-enoyl-[acp] + H2O (R04537, EC 2.3.1.-). Catalysed by fatty acid synthase, bacteria type: MPOR_42450.
(12) trans-Oct-2-enoyl-[acp] <=> Octanoyl-[acp]. Octanoyl-[acp] + NAD+ <=> trans-Oct-2-enoyl-[acp] + NADH + H+ (R04958, EC 2.3.1.-). Catalysed by fatty acid synthase, bacteria type: MPOR_42450.
(13) Octanoyl-[acp] + Malonyl-[acyl-carrier protein] => 3-Oxodecanoyl-[acp]. Octanoyl-[acp] + Malonyl-[acyl-carrier protein] <=> 3-Oxodecanoyl-[acp] + CO2 + Acyl-carrier protein (R04960, EC 2.3.1.-). Catalysed by fatty acid synthase, bacteria type: MPOR_42450.
(14) 3-Oxodecanoyl-[acp] <=> (3R)-3-Hydroxydecanoyl-[acyl-carrier protein]. (3R)-3-Hydroxydecanoyl-[acyl-carrier protein] + NADP+ <=> 3-Oxodecanoyl-[acp] + NADPH (R04534, EC 1.1.1.100, 2.3.1.-). Catalysed by 3-oxoacyl-[acyl-carrier protein] reductase: MPOR_01770, MPOR_04480, fabG4, MPOR_14340, fabG_1, MPOR_23230, MPOR_37830, MPOR_43310, MPOR_47080, MPOR_53720; fatty acid synthase, bacteria type: MPOR_42450.
(15) (3R)-3-Hydroxydecanoyl-[acyl-carrier protein] <=> trans-Dec-2-enoyl-[acp]. (3R)-3-Hydroxydecanoyl-[acyl-carrier protein] <=> trans-Dec-2-enoyl-[acp] + H2O (R04535, EC 2.3.1.-). Catalysed by fatty acid synthase, bacteria type: MPOR_42450.
(16) trans-Dec-2-enoyl-[acp] <=> Decanoyl-[acp]. Decanoyl-[acp] + NAD+ <=> trans-Dec-2-enoyl-[acp] + NADH + H+ (R04961, EC 2.3.1.-). Catalysed by fatty acid synthase, bacteria type: MPOR_42450.
(17) Decanoyl-[acp] + Malonyl-[acyl-carrier protein] => 3-Oxododecanoyl-[acp]. Decanoyl-[acp] + Malonyl-[acyl-carrier protein] <=> 3-Oxododecanoyl-[acp] + CO2 + Acyl-carrier protein (R04963, EC 2.3.1.-). Catalysed by fatty acid synthase, bacteria type: MPOR_42450.
(18) 3-Oxododecanoyl-[acp] <=> (3R)-3-Hydroxydodecanoyl-[acyl-carrier protein]. (3R)-3-Hydroxydodecanoyl-[acyl-carrier protein] + NADP+ <=> 3-Oxododecanoyl-[acp] + NADPH + H+ (R04964, EC 1.1.1.100, 2.3.1.-). Catalysed by 3-oxoacyl-[acyl-carrier protein] reductase: MPOR_01770, MPOR_04480, fabG4, MPOR_14340, fabG_1, MPOR_23230, MPOR_37830, MPOR_43310, MPOR_47080, MPOR_53720; fatty acid synthase, bacteria type: MPOR_42450.
(19) (3R)-3-Hydroxydodecanoyl-[acyl-carrier protein] <=> trans-Dodec-2-enoyl-[acp]. (3R)-3-Hydroxydodecanoyl-[acyl-carrier protein] <=> trans-Dodec-2-enoyl-[acp] + H2O (R04965, EC 2.3.1.-). Catalysed by fatty acid synthase, bacteria type: MPOR_42450.
(20) trans-Dodec-2-enoyl-[acp] <=> Dodecanoyl-[acyl-carrier protein]. Dodecanoyl-[acyl-carrier protein] + NAD+ <=> trans-Dodec-2-enoyl-[acp] + NADH + H+ (R04724, EC 2.3.1.-). Catalysed by fatty acid synthase, bacteria type: MPOR_42450.
(21) Dodecanoyl-[acyl-carrier protein] + Malonyl-[acyl-carrier protein] => 3-Oxotetradecanoyl-[acp]. Dodecanoyl-[acyl-carrier protein] + Malonyl-[acyl-carrier protein] <=> 3-Oxotetradecanoyl-[acp] + CO2 + Acyl-carrier protein (R04726, EC 2.3.1.-). Catalysed by fatty acid synthase, bacteria type: MPOR_42450.
(22) 3-Oxotetradecanoyl-[acp] <=> (3R)-3-Hydroxytetradecanoyl-[acyl-carrier protein]. (3R)-3-Hydroxytetradecanoyl-[acyl-carrier protein] + NADP+ <=> 3-Oxotetradecanoyl-[acp] + NADPH + H+ (R04566, EC 1.1.1.100, 2.3.1.-). Catalysed by 3-oxoacyl-[acyl-carrier protein] reductase: MPOR_01770, MPOR_04480, fabG4, MPOR_14340, fabG_1, MPOR_23230, MPOR_37830, MPOR_43310, MPOR_47080, MPOR_53720; fatty acid synthase, bacteria type: MPOR_42450.
(23) (3R)-3-Hydroxytetradecanoyl-[acyl-carrier protein] <=> trans-Tetradec-2-enoyl-[acp]. (3R)-3-Hydroxytetradecanoyl-[acyl-carrier protein] <=> trans-Tetradec-2-enoyl-[acp] + H2O (R04568, EC 2.3.1.-). Catalysed by fatty acid synthase, bacteria type: MPOR_42450.
(24) trans-Tetradec-2-enoyl-[acp] <=> Tetradecanoyl-[acp]. Tetradecanoyl-[acp] + NAD+ <=> trans-Tetradec-2-enoyl-[acp] + NADH + H+ (R04966, EC 2.3.1.-). Catalysed by fatty acid synthase, bacteria type: MPOR_42450.
(25) Tetradecanoyl-[acp] + Malonyl-[acyl-carrier protein] => 3-Oxohexadecanoyl-[acp]. Tetradecanoyl-[acp] + Malonyl-[acyl-carrier protein] <=> 3-Oxohexadecanoyl-[acp] + CO2 + Acyl-carrier protein (R04968, EC 2.3.1.-). Catalysed by fatty acid synthase, bacteria type: MPOR_42450.
(26) 3-Oxohexadecanoyl-[acp] <=> (3R)-3-Hydroxypalmitoyl-[acyl-carrier protein]. (3R)-3-Hydroxypalmitoyl-[acyl-carrier protein] + NADP+ <=> 3-Oxohexadecanoyl-[acp] + NADPH + H+ (R04543, EC 1.1.1.100, 2.3.1.-). Catalysed by 3-oxoacyl-[acyl-carrier protein] reductase: MPOR_01770, MPOR_04480, fabG4, MPOR_14340, fabG_1, MPOR_23230, MPOR_37830, MPOR_43310, MPOR_47080, MPOR_53720; fatty acid synthase, bacteria type: MPOR_42450.
(27) (3R)-3-Hydroxypalmitoyl-[acyl-carrier protein] <=> trans-Hexadec-2-enoyl-[acp]. (3R)-3-Hydroxypalmitoyl-[acyl-carrier protein] <=> trans-Hexadec-2-enoyl-[acp] + H2O (R04544, EC 2.3.1.-). Catalysed by fatty acid synthase, bacteria type: MPOR_42450.
(28) trans-Hexadec-2-enoyl-[acp] <=> Hexadecanoyl-[acp]. Hexadecanoyl-[acp] + NAD+ <=> trans-Hexadec-2-enoyl-[acp] + NADH + H+ (R04969, EC 2.3.1.-). Catalysed by fatty acid synthase, bacteria type: MPOR_42450.

Fatty acid biosynthesis, initiation (module M00082, complete in this genome)
(1) Acetyl-CoA <=> Malonyl-CoA. ATP + Acetyl-CoA + HCO3- <=> ADP + Orthophosphate + Malonyl-CoA (R00742, EC 6.4.1.2). Catalysed by acetyl-CoA carboxylase biotin carboxyl carrier protein: MPOR_20700; acetyl-CoA/propionyl-CoA/long-chain acyl-CoA carboxylase, biotin carboxylase, biotin carboxyl carrier protein: MPOR_19050; acetyl-CoA/propionyl-CoA carboxylase carboxyl transferase subunit: MPOR_39310.
(2) Malonyl-CoA => Malonyl-[acyl-carrier protein]. Malonyl-CoA + Acyl-carrier protein <=> CoA + Malonyl-[acyl-carrier protein] (R01626, EC 2.3.1.39, 2.3.1.-). Catalysed by [acyl-carrier-protein] S-malonyltransferase: fabD (MPOR_39270); fatty acid synthase, bacteria type: MPOR_42450.
(3) From the substrate of step 1: Acetyl-CoA => Acetyl-[acyl-carrier protein]. Acetyl-CoA + Acyl-carrier protein <=> CoA + Acetyl-[acyl-carrier protein] (R01624, EC 2.3.1.-). Catalysed by fatty acid synthase, bacteria type: MPOR_42450.
(4) Acetyl-[acyl-carrier protein] + Malonyl-[acyl-carrier protein] => Acetoacetyl-[acp]. Reaction R04355 (MPOR_42450), as in step 1 of module M00083.

Further reactions
  Hexadecanoic acid => Palmitoyl-CoA. ATP + Hexadecanoic acid + CoA <=> AMP + Palmitoyl-CoA + Diphosphate (R01280, EC 6.2.1.3). Catalysed by long-chain-fatty-acid---CoA ligase: MPOR_12390, MPOR_38560, MPOR_43580, MPOR_51720.
  3-Oxoacyl-[acyl-carrier protein] <=> (3R)-3-Hydroxyacyl-[acyl-carrier protein]. (3R)-3-Hydroxyacyl-[acyl-carrier protein] + NADP+ <=> 3-Oxoacyl-[acyl-carrier protein] + NADPH + H+ (R02767, EC 1.1.1.100). Catalysed by 3-oxoacyl-[acyl-carrier protein] reductase: MPOR_01770, MPOR_04480, fabG4, MPOR_14340, fabG_1, MPOR_23230, MPOR_37830, MPOR_43310, MPOR_47080, MPOR_53720.
  Hexadecanoyl-[acp] + Malonyl-[acyl-carrier protein] => 3-Oxostearoyl-[acp]. Hexadecanoyl-[acp] + Malonyl-[acyl-carrier protein] <=> 3-Oxostearoyl-[acp] + Acyl-carrier protein + CO2 (R07762, EC 2.3.1.-). Catalysed by fatty acid synthase, bacteria type: MPOR_42450.
  3-Oxostearoyl-[acp] <=> (3R)-3-Hydroxyoctadecanoyl-[acyl-carrier protein]. 3-Oxostearoyl-[acp] + NADPH + H+ <=> (3R)-3-Hydroxyoctadecanoyl-[acyl-carrier protein] + NADP+ (R07763, EC 1.1.1.100, 2.3.1.-). Catalysed by 3-oxoacyl-[acyl-carrier protein] reductase: MPOR_01770, MPOR_04480, fabG4, MPOR_14340, fabG_1, MPOR_23230, MPOR_37830, MPOR_43310, MPOR_47080, MPOR_53720; fatty acid synthase, bacteria type: MPOR_42450.
  (3R)-3-Hydroxyoctadecanoyl-[acyl-carrier protein] <=> (2E)-Octadecenoyl-[acp]. (3R)-3-Hydroxyoctadecanoyl-[acyl-carrier protein] <=> (2E)-Octadecenoyl-[acp] + H2O (R07764, EC 2.3.1.-). Catalysed by fatty acid synthase, bacteria type: MPOR_42450.
  (2E)-Octadecenoyl-[acp] <=> Octadecanoyl-[acyl-carrier protein]. (2E)-Octadecenoyl-[acp] + NADH + H+ <=> Octadecanoyl-[acyl-carrier protein] + NAD+ (R07765, EC 2.3.1.-). Catalysed by fatty acid synthase, bacteria type: MPOR_42450.
  Octadecanoyl-[acyl-carrier protein] => Oleoyl-[acyl-carrier protein]. Octadecanoyl-[acyl-carrier protein] + 2 Reduced ferredoxin + Oxygen + 2 H+ <=> Oleoyl-[acyl-carrier protein] + 2 Oxidized ferredoxin + 2 H2O (R03370, EC 1.14.19.2). Catalysed by acyl-[acyl-carrier protein] desaturase: MPOR_52010; acyl-[acyl-carrier protein] desaturase: MPOR_47190.
  Hexadecanoyl-[acp] => Hexadecenoyl-[acyl-carrier protein]. Hexadecanoyl-[acp] + 2 Reduced ferredoxin + Oxygen + 2 H+ <=> Hexadecenoyl-[acyl-carrier protein] + 2 Oxidized ferredoxin + 2 H2O (R08161, EC 1.14.19.2). Catalysed by acyl-[acyl-carrier protein] desaturase: MPOR_52010; acyl-[acyl-carrier protein] desaturase: MPOR_47190.
  Hexadecanoyl-[acp] => Palmitoyl-CoA. Hexadecanoyl-[acp] + CoA <=> Palmitoyl-CoA + Acyl-carrier protein (R10700, EC 2.3.1.-). Catalysed by fatty acid synthase, bacteria type: MPOR_42450.
  Long-chain fatty acid => Long-chain acyl-CoA. ATP + Long-chain fatty acid + CoA <=> AMP + Diphosphate + Long-chain acyl-CoA (R00390, EC 6.2.1.3). Catalysed by long-chain-fatty-acid---CoA ligase: MPOR_12390, MPOR_38560, MPOR_43580, MPOR_51720.
  Malonyl-CoA + Acetyl-CoA => Long-chain acyl-CoA. Acetyl-CoA + n Malonyl-CoA + n NADPH + n NADH + 2n H+ <=> Long-chain acyl-CoA + n CoA + n CO2 + n NADP+ + n NAD+ + n H2O (R12328, EC 2.3.1.-). Catalysed by fatty acid synthase, bacteria type: MPOR_42450.

Other genes on the map
  MPOR_22660: acyl carrier protein [K02078]
  acpM (MPOR_39280): meromycolate extension acyl carrier protein [K02078]

Modules complete in this genome
  beta-Oxidation, acyl-CoA synthesis (M00086)
  Fatty acid biosynthesis, initiation (M00082)
  Fatty acid biosynthesis, elongation (M00083)
